Subunit: NHP2
Organism: Homo sapiens

Predicted complexes listed under this subunit:
1. PELO, NHP2 [hu.MAP]
2. SHQ1, NHP2 [hu.MAP3]
3. ZFY, NSD1, NHP2 [hu.MAP3]
4. HADHA, NOP10, NHP2 [hu.MAP]
5. DDX51, NHP2, DDX52 [hu.MAP3]
6. DDX51, NSD1, NHP2, DDX52 [hu.MAP3]